A KEGG organism pathway
Organism: Sporomusa carbonis (Prokaryotes > Bacteria > other Bacillota > Sporomusa)
Derived from the reference map by orthology, which does not show that the pathway is active here.

[Genes]
  ddlB (SCACP_15260): (GenBank) D-alanine--D-alanine ligase B [K01921; EC 6.3.2.4]
  ddlA (SCACP_36300): (GenBank) D-alanine--D-alanine ligase A [K01921; EC 6.3.2.4]
  alr1 (SCACP_01430): (GenBank) Alanine racemase 1 [K01775; EC 5.1.1.1]
  murF (SCACP_15190): (GenBank) UDP-N-acetylmuramoyl-tripeptide--D-alanyl-D-alanine ligase [K01929; EC 6.3.2.10]
  mraY (SCACP_15200): (GenBank) Phospho-N-acetylmuramoyl-pentapeptide-transferase [K01000; EC 2.7.8.13]
  murG_1 (SCACP_15230): (GenBank) UDP-N-acetylglucosamine--N-acetylmuramyl-(pentapeptide) pyrophosphoryl-undecaprenol N-acetylglucosamine transferase [K02563; EC 2.4.1.227]

Name of this pathway: Vancomycin resistance - Sporomusa carbonis
KEGG pathway scao01502
Class: Human Diseases > Drug resistance: antimicrobial
